Protein homeostasis > autophagy > initiation complex > kinase component ATG1
Lotus japonicus, MapMan bin assignment (PLAZA 5.0)

Identifier: 19.3.1.1
Parent bin: Protein homeostasis > autophagy > initiation complex

Genes assigned to this bin (3):
- Lj1g0025978
- Lj3g0009590
- Lj3g0027020
